Organism: Pseudovirgaria hyperparasitica. Proteins placed by automatic annotation (unreviewed entries).

Other members. Genes: EJ05DRAFT_502901 (A0A6A6W0I2), EJ05DRAFT_70799 (A0A6A6W146)

Pathway: protein neddylation (protein modification) in Pseudovirgaria hyperparasitica.
